Receptor: IL17RD
Organism: Sus scrofa

Ligands in cell-cell communication lists:
- IL17A (Interleukin-17A): listed by ConnectomeDB2025; inferred from the human pair; PMID 31175175
- TNFRSF1B: listed by ConnectomeDB2025; inferred from the human pair; PMID 25378394